Organism: Buchnera aphidicola (Anoecia oenotherae). Proteins placed by automatic annotation (unreviewed entries).

Member: tRNA (guanine(46)-N(7))-methyltransferase (EC 2.1.1.33). Genes: trmB (D9V65_02250, A0A4D6XVJ6)
  guanosine(46) in tRNA + S-adenosyl-L-methionine = N(7)-methylguanosine(46) in tRNA + S-adenosyl-L-homocysteine [RHEA:42708]

Pathway: N(7)-methylguanine-tRNA biosynthesis (trna modification) in Buchnera aphidicola (Anoecia oenotherae).
